Organism: Paractinoplanes abujensis. Proteins placed by automatic annotation (unreviewed entries).

Member: glycine hydroxymethyltransferase (EC 2.1.2.1). Genes: glyA (BKA14_005761, A0A7W7CYG1), glyA (BKA14_007225, A0A7W7CYN7)
  (6R)-5,10-methylene-5,6,7,8-tetrahydrofolate + glycine + H2O = (6S)-5,6,7,8-tetrahydrofolate + L-serine [RHEA:15481]
Member: methylenetetrahydrofolate reductase (NADH) (EC 1.5.1.54); methylenetetrahydrofolate reductase [NAD(P)H] (EC 1.5.1.20). Genes: BKA14_004510 (A0A7W7CTD5)
  (6S)-5-methyl-5,6,7,8-tetrahydrofolate + NAD(+) = (6R)-5,10-methylene-5,6,7,8-tetrahydrofolate + NADH + H(+) [RHEA:19821]
Member: methylenetetrahydrofolate dehydrogenase (NADP(+)) (EC 1.5.1.5); methenyltetrahydrofolate cyclohydrolase (EC 3.5.4.9). Genes: folD (BKA14_007627, A0A7W7G6D4)
  (6R)-5,10-methylene-5,6,7,8-tetrahydrofolate + NADP(+) = (6R)-5,10-methenyltetrahydrofolate + NADPH [RHEA:22812]
  (6R)-5,10-methenyltetrahydrofolate + H2O = (6R)-10-formyltetrahydrofolate + H(+) [RHEA:23700]

Pathway: tetrahydrofolate interconversion (one-carbon metabolism) in Paractinoplanes abujensis.
